Fatty Acid Degradation in Janthinobacterium agaricidamnosum NBRC 102515 DSM 9628
Subsystem of EMBL GEMs Janthinobacterium agaricidamnosum NBRC 102515 DSM 9628, a genome-scale metabolic model of Janthinobacterium agaricidamnosum NBRC 102515 DSM 9628. It holds 3 reactions and 3 genes.
The model file names no subsystems; reactions are grouped by the subsystem or pathway that their identifiers have in BiGG, VMH, KEGG or MetaCyc, so a group may be only a fragment of its pathway.

reaction | equation | compartment | EC | gene rule | PMID
ACOAD1: Acyl-CoA dehydrogenase (butanoyl-CoA) | Crotonoyl-CoA + H+ + NADH → Butanoyl-CoA + NAD+ | cytosol | 1.3.99.2 | WP_038488161.1 or WP_051780456.1 | -
ACOAD2: Acyl-CoA dehydrogenase (hexanoyl-CoA) | H+ + Trans-Hex-2-enoyl-CoA + NADH → Hexanoyl-CoA (n-C6:0CoA) + NAD+ | cytosol | 1.3.1.44 | WP_038488161.1 or WP_051780456.1 | -
FACOAL140: Fatty acid  CoA ligase  tetradecanoate | ATP + CoA + Tetradecanoate (n-C14:0) → AMP + Diphosphate + Tetradecanoyl-CoA (n-C14:0CoA) | cytosol | - | WP_038488556.1 | -